Heparin biosynthesis in Cephalopterus ornatus

Class: Glycan metabolism. Proteins placed by automatic annotation (unreviewed entries).

Member: heparosan-N-sulfate-glucuronate 5-epimerase (EC 5.1.3.17). Genes: Glce (CEPORN_R02559, A0A7K5TX82)
  [heparosan-N-sulfate](n) = [heparan-N-sulfate](n) [RHEA:20197]
Member: [heparan sulfate]-glucosamine N-sulfotransferase (EC 2.8.2.8). Genes: Ndst1 (CEPORN_R06002, A0A7K5U6V7)
  alpha-D-glucosaminyl-[heparan sulfate](n) + 3'-phosphoadenylyl sulfate = N-sulfo-alpha-D-glucosaminyl-[heparan sulfate](n) + adenosine 3',5'-bisphosphate + 2 H(+) [RHEA:21980]
Other members. Genes: Ndst2 (CEPORN_R13731, A0A7K5TXT4), Ndst4 (CEPORN_R13844, A0A7K5U6W9)
